Protoheme biosynthesis in Leifsonia shinshuensis

Class: Porphyrin-containing compound metabolism. Proteins placed by automatic annotation (unreviewed entries).

Member: coproporphyrin ferrochelatase (EC 4.99.1.9). Genes: cpfC (HNR13_000202, A0A853CTH9)
  Fe-coproporphyrin III + 2 H(+) = coproporphyrin III + Fe(2+) [RHEA:49572]
